Organism: Caenorhabditis elegans

Inferred computationally, by protein orthology, from the curated human pathway; names of forms and residue numbers follow that pathway's proteins.

Steps, following the curated links (steps without a link are placed after those that make their inputs):

(1) NEDD4, WWP2, CHIP and XIAP polyubiquitinate PTEN
Reaction: daf-18 + 3 ubiquitin → PolyUb-PTEN (daf-18)
Compartment: cytosol
Catalyst: NEDD4,STUB1,WWP2 and XIAP, ubiquitin protein ligase activity (EC 2.3.2.-)
Where:
  ubiquitin = any of UBB(1-76) (F52C6.3), UBB(77-152) (F52C6.3), UBB(153-228) (F52C6.3), Homologues of UBC(1-76), Homologues of UBC(77-152), Homologues of UBC(153-228), Homologues of UBC(229-304), Homologues of UBC(305-380), Homologues of UBC(381-456), Homologues of UBC(457-532), Homologues of UBC(533-608), Homologues of UBC(609-684)
  Homologues of UBC(1-76) = any of ubq-1, ubq-2
  Homologues of UBC(77-152) = any of ubq-1, ubq-2
  Homologues of UBC(153-228) = any of ubq-1, ubq-2
  Homologues of UBC(229-304) = any of ubq-1, ubq-2
  Homologues of UBC(305-380) = any of ubq-1, ubq-2
  Homologues of UBC(381-456) = any of ubq-1, ubq-2
  Homologues of UBC(457-532) = any of ubq-1, ubq-2
  Homologues of UBC(533-608) = any of ubq-1, ubq-2
  Homologues of UBC(609-684) = any of ubq-1, ubq-2
  PolyUb-PTEN (daf-18): with ubiquitinylated lysine
  NEDD4,STUB1,WWP2 and XIAP = any of NEDD4 (Y92H12A.2), chn-1, wwp-1
Evidence (PubMed): 17218260, 19473982, 21532586, 22427670
Leads to: step 12, step 2

(2) USP13 and OTUD3 deubiquitinate PTEN
Reaction: K48polyUb-K289-PTEN (daf-18) + H2O → daf-18 + 3 ubiquitin
Compartment: cytosol
Catalyst: USP13,OTUD3, cysteine-type deubiquitinase activity (EC 3.4.19.12)
Where:
  K48polyUb-K289-PTEN (daf-18): with ubiquitinylated lysine at 289
  USP13,OTUD3 = any of USP13 (usp-5), duo-1
Evidence (PubMed): 26280536, 24270891

(3) TNKS and TNKS2 PARylate PTEN
Reaction: 3 NAD + daf-18 → 3 NAM + phospho-daf-18 {adenosine diphosphoribosyl (ADP-ribosyl) modified residue at 40, adenosine diphosphoribosyl (ADP-ribosyl) modified residue at 150, adenosine diphosphoribosyl (ADP-ribosyl) modified residue at 326}
Compartment: cytosol
Catalyst: TNKS1/2, NAD+ poly-ADP-ribosyltransferase activity (EC 2.4.2.30)
Where:
  NAM = nicotinamide
  TNKS1/2 = any of TNKS2 (F45F2.10), TNKS (F45F2.10)
Evidence (PubMed): 25547115
Leads to: step 4

(4) RNF146 polyubiquitinates PARylated PTEN
Reaction: 9 ubiquitin + phospho-daf-18 {adenosine diphosphoribosyl (ADP-ribosyl) modified residue at 40, adenosine diphosphoribosyl (ADP-ribosyl) modified residue at 150, adenosine diphosphoribosyl (ADP-ribosyl) modified residue at 326} → phospho-daf-18 {adenosine diphosphoribosyl (ADP-ribosyl) modified residue at 40, adenosine diphosphoribosyl (ADP-ribosyl) modified residue at 150, adenosine diphosphoribosyl (ADP-ribosyl) modified residue at 326, ubiquitinylated lysine at 342, ubiquitinylated lysine at 344, ubiquitinylated lysine at 349}
Compartment: cytosol
Catalyst: RNF146 (Y105E8A.14), ubiquitin protein ligase activity (EC 2.3.2.-)
Evidence (PubMed): 25547115
Leads to: step 12

(5) PTEN binds FRK
Reaction: p-Y387-FRK (src-2) + daf-18 → PTEN:p-Y387-FRK
Compartment: cytosol
Where:
  p-Y387-FRK (src-2): with O4'-phospho-L-tyrosine at 387
  PTEN:p-Y387-FRK = complex of p-Y387-FRK (src-2), daf-18
Evidence (PubMed): 7696183, 19345329
Leads to: step 6

(6) FRK phosphorylates PTEN
Reaction: PTEN:p-Y387-FRK + ATP → ADP + p-Y387-FRK (src-2) + phospho-daf-18 {O4'-phospho-L-tyrosine at 336}
Compartment: cytosol
Catalyst: PTEN:p-Y387-FRK, protein tyrosine kinase activity (active unit: p-Y387-FRK (src-2)) (EC 2.7.10.2)
Evidence (PubMed): 19345329

(7) TRIM27 binds PTEN
Reaction: daf-18 + TRIM27 (Y47G6A.14) → PTEN:TRIM27
Compartment: cytosol
Where:
  PTEN:TRIM27 = complex of TRIM27 (Y47G6A.14), daf-18
Evidence (PubMed): 23419514
Leads to: step 8

(8) TRIM27 polyubiquitinates PTEN
Reaction: PTEN:TRIM27 + 3 ubiquitin → K27polyUb-PTEN (daf-18) + TRIM27 (Y47G6A.14)
Compartment: cytosol
Catalyst: PTEN:TRIM27, ubiquitin protein ligase activity (active unit: TRIM27 (Y47G6A.14)) (EC 2.3.2.-)
Where:
  K27polyUb-PTEN (daf-18): with ubiquitinylated lysine
Evidence (PubMed): 23419514

(9) Casein kinase II phosphorylates PTEN
Reaction: 5 ATP + daf-18 → 5 ADP + phospho-daf-18 {O-phospho-L-serine at 370, O-phospho-L-serine at 380, O-phospho-L-threonine at 382, O-phospho-L-threonine at 383, O-phospho-L-serine at 385}
Compartment: cytosol
Catalyst: Casein kinase II, protein serine/threonine kinase activity (EC 2.7.11.-)
Where:
  Casein kinase II = complex of 2 CSNK2(A1:A1/A1:A2/A2:A2), 2 kin-10
  CSNK2(A1:A1/A1:A2/A2:A2) = any of CSNK2A1 dimer, CSNK2A2 dimer, CSNK2A1:CSNK2A2
  CSNK2A1 dimer = complex of 2 CSNK2A1 (kin-3)
  CSNK2A2 dimer = complex of 2 CSNK2A2 (kin-3)
  CSNK2A1:CSNK2A2 = complex of CSNK2A1 (kin-3), CSNK2A2 (kin-3)
Evidence (PubMed): 11035045, 12297295

(10) AKT phosphorylates MKRN1
Reaction: ATP + lep-2 → ADP + phospho-lep-2
Compartment: cytosol
Catalyst: Active AKT, protein serine/threonine kinase activity (active unit: Active AKT) (EC 2.7.11.-)
Where:
  phospho-lep-2: with O-phospho-L-serine at 109
  Active AKT = any of Homologues of p-T308,S473-AKT1, p-T309,S474-AKT2 (akt-1), Homologues of p-T305,S472-AKT3
  Homologues of p-T308,S473-AKT1 = any of p-T308,S473-AKT1 (akt-1), p-T308,S473-AKT1 (akt-2)
  p-T308,S473-AKT1 (akt-1): with O-phospho-L-threonine at 308, O-phospho-L-serine at 473
  p-T308,S473-AKT1 (akt-2): with O-phospho-L-threonine at 308, O-phospho-L-serine at 473
  p-T309,S474-AKT2 (akt-1): with O-phospho-L-threonine at 309, O-phospho-L-serine at 474
  Homologues of p-T305,S472-AKT3 = any of p-T305,S472-AKT3 (akt-1), p-T305,S472-AKT3 (akt-2)
  p-T305,S472-AKT3 (akt-1): with O-phospho-L-threonine at 305, O-phospho-L-serine at 472
  p-T305,S472-AKT3 (akt-2): with O-phospho-L-threonine at 305, O-phospho-L-serine at 472
Evidence (PubMed): 26183061
Leads to: step 11

(11) MKRN1 polyubiquitinates PTEN
Reaction: daf-18 + 3 ubiquitin → K48polyUb-K289-PTEN (daf-18)
Compartment: cytosol
Catalyst: phospho-lep-2, ubiquitin protein ligase activity (EC 2.3.2.-)
Evidence (PubMed): 26183061
Leads to: step 12

(12) Proteasome degrades polyubiquitinated PTEN
Reaction: PolyUb-PTEN, K48polyUb-K289-PTEN, PolyUb-K324,K344,K349-RibC-E40,E150,D326-PTEN → 3 ubiquitin
Compartment: cytosol
Catalyst: 26S proteasome, endopeptidase activity
Where:
  PolyUb-PTEN, K48polyUb-K289-PTEN, PolyUb-K324,K344,K349-RibC-E40,E150,D326-PTEN = any of K48polyUb-K289-PTEN (daf-18), phospho-daf-18 {adenosine diphosphoribosyl (ADP-ribosyl) modified residue at 40, adenosine diphosphoribosyl (ADP-ribosyl) modified residue at 150, adenosine diphosphoribosyl (ADP-ribosyl) modified residue at 326, ubiquitinylated lysine at 342, ubiquitinylated lysine at 344, ubiquitinylated lysine at 349}
  26S proteasome = complex of 19S regulatory particle, 20S core particle
  19S regulatory particle = complex of 19S RP lid, 19S RP base
  19S RP lid = complex of 19S RP lid particle 2, rpn-12
  19S RP lid particle 2 = complex of 19S RP lid particle 3, 19S RP Lid Module 1
  19S RP lid particle 3 = complex of rpn-3, rpn-7, Ghost homologue of SEM1
  19S RP Lid Module 1 = complex of rpn-6.1, PSMD7:PSMD12:PSMD13:PSMD14
  PSMD7:PSMD12:PSMD13:PSMD14 = complex of rpn-8, rpn-5, rpn-9, PSMD14 (rpn-11)
  19S RP base = complex of rpn-13, rpn-2, PSMC4:PSMC5, PSMC2:PSMC1:PSMD2, PSMC3:PSMC6
  PSMC4:PSMC5 = complex of PSMC5 (rpt-6), PSMC4 (rpt-3)
  PSMC2:PSMC1:PSMD2 = complex of rpn-1, PSMC2:PSMC1
  PSMC2:PSMC1 = complex of PSMC1 (rpt-2), PSMC2 (rpt-1)
  PSMC3:PSMC6 = complex of PSMC3 (rpt-5), PSMC6 (rpt-4)
  20S core particle = complex of 2 20S CP inner ring, 2 20S CP outer ring
  20S CP inner ring = complex of pbs-3, pbs-7, pbs-2, pbs-5, pbs-4, pbs-1, Ghost homologue of PSMB1
  20S CP outer ring = complex of Ghost homologue of PSMA3, pas-1, pas-5, pas-3, pas-6, pas-2, pas-4
Evidence (PubMed): 17218260, 19473982, 25547115, 21532586, 22427670, 26183061

Participating genes (47): F45F2.10, F52C6.3, Y105E8A.14, Y47G6A.14, Y92H12A.2, akt-1, akt-2, chn-1, daf-18, duo-1, kin-10, kin-3, lep-2, pas-1, pas-2, pas-3, pas-4, pas-5, pas-6, pbs-1, pbs-2, pbs-3, pbs-4, pbs-5, pbs-7, rpn-1, rpn-11, rpn-12, rpn-13, rpn-2, rpn-3, rpn-5, rpn-6.1, rpn-7, rpn-8, rpn-9, rpt-1, rpt-2, rpt-3, rpt-4, rpt-5, rpt-6, src-2, ubq-1, ubq-2, usp-5, wwp-1

These steps make up the pathway: Regulation of PTEN stability and activity
Reactome R-CEL-8948751

Parent pathway: PTEN Regulation

Evidence (PubMed): 24367090, 17218260, 19473982, 11035045, 19729658, 25547115, 12297295, 21532586, 22427670, 19345329, 26183061